L-homocysteine biosynthesis in Rhodanobacter glycinis

Class: Amino-acid biosynthesis. Proteins placed by automatic annotation (unreviewed entries).

Sub-pathway: L-homocysteine from S-adenosyl-L-homocysteine
Step 1 of 1: adenosylhomocysteinase (EC 3.13.2.1). Genes: ahcY (SAMN05192579_11012, A0A1I4DUZ1), ahcY (EAH88_04525, A0A502CGJ6)
  S-adenosyl-L-homocysteine + H2O = L-homocysteine + adenosine [RHEA:21708]
